EMBL GEMs Cytophaga hutchinsonii ATCC 33406: Murein Biosynthesis
Organism: Cytophaga hutchinsonii ATCC 33406
10 reactions and 7 genes.
The model file names no subsystems; reactions are grouped by the subsystem or pathway that their identifiers have in BiGG, VMH, KEGG or MetaCyc, so a group may be only a fragment of its pathway.

1. Murein D,D-carboxypeptidase (murein5p3p) (periplasm) (MDDCP5pp), EC 3.4.16.4
   H2O + Two linked disacharide pentapeptide and tripeptide murein units (uncrosslinked, middle of chain) -> D-Alanine + Two linked disacharide tetrapeptide and tripeptide murein units (uncrosslinked, middle of chain)  (periplasm)
   Genes: WP_011584751.1

2. Murein polymerizing transglycosylase (MPTG)
   2 Undecaprenyl-diphospho-N-acetylmuramoyl-(N-acetylglucosamine)-L-ala-D-glu-meso-2,6-diaminopimeloyl-D-ala-D-ala [cytosol] -> 2 H+ [cytosol] + 2 Undecaprenyl diphosphate [cytosol] + Two linked disacharide pentapeptide murein units (uncrosslinked, middle of chain) [periplasm]
   Genes: WP_011584582.1 or WP_011585271.1 or WP_011586106.1 or WP_011586480.1

3. Murein crosslinking transpeptidase 1A:(A2pm->D-ala) (periplasm) (MCTP1App)
   Two linked disacharide pentapeptide murein units (uncrosslinked, middle of chain) -> D-Alanine + Two disacharide linked murein units, pentapeptide crosslinked tetrapeptide (A2pm->D-ala) (middle of chain)  (periplasm)
   Genes: WP_011586480.1 or WP_041932455.1

4. Murein D,D-carboxypeptidase (murein5px4p) (periplasm) (MDDCP1pp), EC 3.4.16.4
   H2O + Two disacharide linked murein units, pentapeptide crosslinked tetrapeptide (A2pm->D-ala) (middle of chain) -> D-Alanine + Two disacharide linked murein units, tetrapeptide corsslinked tetrapeptide (A2pm->D-ala) (middle of chain)  (periplasm)
   Genes: WP_011584751.1

5. Murein crosslinking transpeptidase 1B:(A2pm->A2pm) (periplasm) (MCTP1Bpp)
   Two linked disacharide pentapeptide murein units (uncrosslinked, middle of chain) -> D-Alanyl-D-alanine + Two disacharide linked murein units, pentapeptide corsslinked tripeptide (A2pm->A2pm) (middle of chain)  (periplasm)
   Genes: WP_011586480.1 or WP_041932455.1

6. Murein D,D-carboxypeptidase (murein5p5p) (periplasm) (MDDCP3pp), EC 3.4.16.4
   H2O + Two linked disacharide pentapeptide murein units (uncrosslinked, middle of chain) -> D-Alanine + Two linked disacharide pentapeptide and tetrapeptide murein units (uncrosslinked, middle of chain)  (periplasm)
   Genes: WP_011584751.1

7. Murein D,D-carboxypeptidase (murein5p4p) (periplasm) (MDDCP4pp), EC 3.4.16.4
   H2O + Two linked disacharide pentapeptide and tetrapeptide murein units (uncrosslinked, middle of chain) -> D-Alanine + Two linked disacharide tetrapeptide murein units (uncrosslinked, middle of chain)  (periplasm)
   Genes: WP_011584751.1

8. Murein polymerizing transglycosylase 2 (three linked units) (MPTG2)
   Undecaprenyl-diphospho-N-acetylmuramoyl-(N-acetylglucosamine)-L-ala-D-glu-meso-2,6-diaminopimeloyl-D-ala-D-ala [cytosol] + Two linked disacharide pentapeptide murein units (uncrosslinked, middle of chain) [periplasm] -> H+ [cytosol] + Undecaprenyl diphosphate [cytosol] + Three linked disacharide pentapeptide murein units (uncrosslinked, middle of chain) [periplasm]
   Genes: WP_011584582.1 or WP_011584701.1 or WP_011586480.1

9. Murein crosslinking transpeptidase 1A:(A2pm->D-ala) (periplasm) (MCTP2App)
   Three linked disacharide pentapeptide murein units (uncrosslinked, middle of chain) -> 2 D-Alanine + Three disacharide linked murein units (pentapeptide crosslinked tetrapeptide (A2pm->D-ala) tetrapeptide corsslinked tetrapeptide (A2pm->D-ala)) (middle of chain)  (periplasm)
   Genes: WP_011586480.1 or WP_041932455.1

10. Murein D,D-carboxypeptidase (murein5px4px4p) (periplasm) (MDDCP2pp), EC 3.4.16.4
   H2O + Three disacharide linked murein units (pentapeptide crosslinked tetrapeptide (A2pm->D-ala) tetrapeptide corsslinked tetrapeptide (A2pm->D-ala)) (middle of chain) -> D-Alanine + Three disacharide linked murein units (tetrapeptide crosslinked tetrapeptide (A2pm->D-ala) & tetrapeptide corsslinked tetrapeptide (A2pm->D-ala)) (middle of chain)  (periplasm)
   Genes: WP_011584751.1

Genes: WP_011586480.1, WP_041932455.1, WP_011584751.1, WP_011584582.1, WP_011585271.1, WP_011586106.1, WP_011584701.1